One subsystem of Path2Models BMID000000140753, a genome-scale metabolic model of Aspergillus flavus (strain ATCC 200026 / FGSC A1120 / NRRL 3357 / JCM 12722 / SRRC 167): 1 reaction and 1 gene.
The model assigns no subsystems; reactions are grouped by the KEGG pathway of their KEGG reaction, so a group may be only a fragment of its pathway. Arrows are two-way because the pipeline did not curate directions.

1. dTDPglucose 4,6-hydro-lyase, EC 4.2.1.46
   H2O + dTDP-4-dehydro-6-deoxy-alpha-D-glucose ⇌ dTDP-alpha-D-glucose  (intracellular)
   Genes: AFLA_045180

Subsystem: Biosynthesis of vancomycin group antibiotics